Organism: Homo sapiens
Modification: phosphorylation
Evidence: text mining, prediction, high-throughput screens or automatic expansion of pathway diagrams; not curated as such by hand; the effect may be indirect

Proteins and sites reported downstream:
DOCK1: Tyr1811 [REACH; PMID 25022758]
[this protein]: Tyr768 [Reactome]; Tyr849 [Reactome]
PDGFRB: Tyr1021 [KEA; PMID 17570479]
RPS6KB1: Ser441 [REACH; PMID 27014871]
SPHK1: Ser225 [Sparser; PMID 21707493]
SRC: Tyr216 [Sparser; PMID 25412774]
STK11: Ser428 [Sparser; PMID 19274086]

Upstream protein: PDGFRA
Protein name: Platelet-derived growth factor receptor alpha